A KEGG organism pathway
Organism: Streptococcus cristatus (Prokaryotes > Bacteria > Bacilli > Streptococcus)
The steps and any description are KEGG's general ones. This genome's genes are matched to them by orthology.

[Reactions]
* L-Glutamate => N-Acetyl-L-glutamate. Acetyl-CoA + L-Glutamate <=> CoA + N-Acetyl-L-glutamate (R00259, EC 2.3.1.1). Catalysed by N-acetylglutamate synthase: I872_01390.
* Ammonia => L-Glutamine. ATP + L-Glutamate + Ammonia <=> ADP + Orthophosphate + L-Glutamine (R00253, EC 6.3.1.2). Catalysed by glutamine synthetase: I872_09130.
* Carbamoyl phosphate => L-Citrulline. Carbamoyl phosphate + L-Ornithine <=> Orthophosphate + L-Citrulline (R01398, EC 2.1.3.3). Catalysed by ornithine carbamoyltransferase: I872_07185.
* Ammonia <=> Carbamoyl phosphate. ATP + Ammonia + HCO3- <=> ADP + Carbamoyl phosphate + H2O (R00150, EC 2.7.2.2). Catalysed by carbamate kinase: I872_07180.
* L-Glutamate <=> Ammonia. L-Glutamate + NADP+ + H2O <=> 2-Oxoglutarate + Ammonia + NADPH + H+ (R00248, EC 1.4.1.4). Catalysed by glutamate dehydrogenase (NADP+): I872_07835.
* L-Arginine <=> L-Citrulline. L-Arginine + H2O <=> L-Citrulline + Ammonia (R00552, EC 3.5.3.6). Catalysed by arginine deiminase: I872_07190.
* 2-Oxoglutarate => L-Glutamate. L-Alanine + 2-Oxoglutarate <=> Pyruvate + L-Glutamate (R00258, EC 2.6.1.2). Catalysed by alanine-synthesizing transaminase: I872_08995.

The pathway described above: Arginine biosynthesis - Streptococcus cristatus
KEGG pathway soi00220
Class: Metabolism > Amino acid metabolism
